2-deoxy-D-ribose 1-phosphate degradation in Haloferax mediterranei ATCC 33500

Class: Carbohydrate degradation. Proteins placed by automatic annotation (unreviewed entries).

Sub-pathway: D-glyceraldehyde 3-phosphate and acetaldehyde from 2-deoxy-alpha-D-ribose 1-phosphate
Step 2 of 2: deoxyribose-phosphate aldolase (EC 4.1.2.4). Genes: deoC (C439_14904, I3R7U2)
  2-deoxy-D-ribose 5-phosphate = D-glyceraldehyde 3-phosphate + acetaldehyde [RHEA:12821]
